Drug metabolism - other enzymes in Pasteurella canis
Subsystem of 753.27 (emmamglass/Bacterial_Pathogens_GENRE_Database), a genome-scale metabolic model of Pasteurella canis. It holds 9 reactions and 8 genes.
The model file names no subsystems; reactions are grouped by the subsystem or pathway that their identifiers have in BiGG, VMH, KEGG or MetaCyc, so a group may be only a fragment of its pathway.
Gene identifiers with a prefix, such as dau:Daud_2046, appear to be sequence matches in KEGG and can belong to other species.

1. 5'-deoxy-5-fluorocytidine aminohydrolase, EC 3.5.4.5
   5'-Deoxy-5-fluorocytidine + H2O + H+ <-> Doxifluridine + NH3  (cytosol)
   Genes: pdag:4362423_00940 or dau:Daud_2046

2. ATP:5-fluorodeoxyuridine 5'-phosphotransferase, EC 2.7.1.21
   Floxuridine + ATP <-> 5-Fluorodeoxyuridine monophosphate + ADP + H+  (cytosol)
   Genes: pmu:PM1236

3. 6-Methylthiopurine 5'-Monophosphate Ribonucleotide:Diphosphate Phospho-D-Ribosyltransferase, EC 2.4.2.8
   6-Methylmercaptopurine + PRPP <-> 6-Methylthioinosine-5'-monophosphate + PPi + H+  (cytosol)
   Genes: pmu:PM0121

4. 6-Thioinosine 5'-Monophosphate:Diphosphate Phospho-D-Ribosyltransferase, EC 2.4.2.8
   Mercaptopurine + PRPP <-> 6-Thioinosine 5'-monophosphate + PPi + H+  (cytosol)
   Genes: pmu:PM0121

5. 6-thioinosine 5'-monophosphate:NAD+ oxidoreductase, EC 1.1.1.205
   H2O + NAD + 6-Thioinosine 5'-monophosphate <-> 6-Thioxanthine 5'-monophosphate + NADH + H+  (cytosol)
   Genes: mgra:A4G16_03970

6. 6-Thioxanthine 5'-Monophosphate:L-Glutamine Amido-Ligase (Amp-Forming), EC 6.3.5.2
   H2O + ATP + L-Glutamine + 6-Thioxanthine 5'-monophosphate <-> 6-Thioguanosine monophosphate + PPi + AMP + L-Glutamate + 3 H+  (cytosol)
   Genes: pdag:4362423_00274

7. 6-Thioguanosine Monophosphate:Diphosphate Phospho-D-Ribosyltransferase, EC 2.4.2.8
   Thioguanine + PRPP <-> 6-Thioguanosine monophosphate + PPi + H+  (cytosol)
   Genes: pmu:PM0121

8. 5-fluorouridine:phosphate alpha-D-ribosyltransferase, EC 2.4.2.3
   5-FU + Ribose 1-phosphate -> 5-Fluorouridine + Phosphate  (cytosol)
   Genes: pdag:4362423_01719

9. ATP:5-fluorouridine 5'-phosphotransferase, EC 2.7.1.48
   5-Fluorouridine + ATP <-> 5-Fluorouridine monophosphate + ADP + H+  (cytosol)
   Genes: pmu:PM0952

Genes: pdag:4362423_00940, dau:Daud_2046, pmu:PM0952, pmu:PM1236, pmu:PM0121, mgra:A4G16_03970, pdag:4362423_01719, pdag:4362423_00274